# Neurotrophin signaling pathway - Trichechus manatus latirostris (Florida manatee)
KEGG pathway tmu04722
Organism: Trichechus manatus latirostris (Florida manatee) (Eukaryotes > Animals > Mammals > other Eutheria)
The steps and any description are KEGG's general ones. This genome's genes are matched to them by orthology.
Class: Organismal Systems > Nervous system

## Interactions and regulation (reference wiring, genes placed by orthology)
- NGF activates NTRK1 and NGFR by binding.
- NTRK1 activates KIDINS220, SH2B2, SH2B1, SHC1 group (SHC1, SHC2, SHC3, SHC4) and IRS1 by phosphorylation.
- NTRK1 activates FRS2 and PLCG1/PLCG2.
- NTRK1 binds GRB2, ABL1 and MATK.
- FRS2 binds CRK/CRKL.
- CRK/CRKL binds RAPGEF1.
- RAPGEF1 activates RAP1A/RAP1B.
- RAP1A/RAP1B activates BRAF.
- BRAF activates MAP2K1/MAP2K2.
- MAP2K1/MAP2K2 activates MAPK3/MAPK1 by phosphorylation.
- MAPK3/MAPK1 activates RPS6KA2 group (RPS6KA2, RPS6KA6, RPS6KA1, RPS6KA3) and RPS6KA5 by phosphorylation.
- MAPK3/MAPK1 inhibits HRAS/KRAS/NRAS by phosphorylation.
- HRAS/KRAS/NRAS activates RAF1/BRAF and PIK3R2 group (PIK3R2, PIK3R1, PIK3R3, PIK3CA, PIK3CB, PIK3CD).
- HRAS/KRAS/NRAS indirectly activates MAP3K3.
- HRAS/KRAS/NRAS indirectly activates MAPK11 group (MAPK11, MAPK12, MAPK14, MAPK13) by phosphorylation.
- MAP3K3 activates MAP2K5 by phosphorylation.
- MAP2K5 activates MAPK7 by phosphorylation.
- MAPK7 activates RPS6KA2 group by phosphorylation.
- RPS6KA2 group activates ATF4 by phosphorylation.
- RPS6KA2 group inhibits HRAS/KRAS/NRAS by phosphorylation.
- ATF4 induces expression of BCL2.
- RAF1/BRAF activates MAP2K1/MAP2K2 by phosphorylation.
- MAPK11 group activates MAPKAPK2 by phosphorylation.
- MAPKAPK2 activates ATF4.
- PIK3R2 group activates AKT3/AKT2/AKT1 and PDPK1 via Phosphatidylinositol-3,4,5-trisphosphate.
- PDPK1 activates AKT3/AKT2/AKT1.
- AKT3/AKT2/AKT1 indirectly phosphorylates NFKBIB/NFKBIA/NFKBIE.
- AKT3/AKT2/AKT1 inhibits FOXO3, BAD and GSK3B by phosphorylation.
- FOXO3 induces expression of FASLG.
- NFKBIB/NFKBIA/NFKBIE dissociates from NFKB1/RELA.
- RPS6KA5 activates ATF4 by phosphorylation.
- KIDINS220 binds CRK/CRKL.
- SH2B1 binds GRB2.
- GRB2 binds SOS2/SOS1 and PTPN11.
- PTPN11 binds PIK3R2 group.
- SOS2/SOS1 activates HRAS/KRAS/NRAS.
- SH2B2 binds GRB2.
- IRS1 activates PIK3R2 group.
- SHC1 group binds GAB1 and GRB2.
- GAB1 binds PIK3R2 group.
- PLCG1/PLCG2 activates PRKCD via Diacylglycerol.
- PLCG1/PLCG2 activates CALM3 group (CALM3, CALML4, CALM2, CALM1, CALML6, 101358846 [CALM], 101359111 [CALM]) via Calcium cation.
- CALM3 group activates CAMK2B group (CAMK2B, CAMK2D, CAMK2A, CAMK2G, CAMK4).
- CAMK2B group indirectly activates ATF4.
- PRKCD activates MAP2K1/MAP2K2.
- NGFR binds ARHGDIG, PRDM4, MAGED1, TRAF6, ZNF274, RIPK2, IRAK1 group (IRAK1, IRAK2, IRAK3, IRAK4) and SORT1.
- NGFR inhibits RHOA.
- NGFR activates CDC42, RAC1 and 101361146 [BEX3].
- NGFR inhibits PIK3R2 group via N-Acylsphingosine.
- ARHGDIG activates RHOA.
- TRAF6 ubiquitinates ZNF274.
- TRAF6 activates MAPK8/MAPK10/MAPK9.
- MAPK8/MAPK10/MAPK9 activates JUN and TP53.
- TP53 activates BAX.
- 101361146 [BEX3] binds YWHAE.
- RAC1 activates MAP3K1 and MAP3K5.
- MAP3K5 activates MAP2K7.
- MAP2K7 activates MAPK8/MAPK10/MAPK9.
- MAP3K1 activates MAP2K7.
- CDC42 activates MAP3K1 and MAP3K5.
- BDNF activates NTRK2 and NGFR by binding.
- NTRK2 activates SH2B2, SH2B1, SHC1 group and IRS1 by phosphorylation.
- NTRK2 binds GRB2, ABL1 and MATK.
- NTRK2 activates PLCG1/PLCG2.
- NTF4 activates NTRK2 and NGFR by binding.
- NTF3 activates NTRK1, NTRK2, NTRK3 and NGFR by binding.
- NTRK3 activates SH2B2, SH2B1, SHC1 group and IRS1 by phosphorylation.
- NTRK3 binds GRB2, ABL1 and MATK.
- NTRK3 activates PLCG1/PLCG2.
- TP73 inhibits TP53.
- The complex of IRAK1 group + TRAF6 indirectly activates IKBKB.
- IKBKB phosphorylates NFKBIB/NFKBIA/NFKBIE.

## Genes
- PIK3CA (101346849): phosphatidylinositol 4,5-bisphosphate 3-kinase catalytic subunit alpha isoform isoform X1 [K00922; EC 2.7.1.153]
- PIK3CB (101358678): phosphatidylinositol 4,5-bisphosphate 3-kinase catalytic subunit beta isoform isoform X1 [K00922; EC 2.7.1.153]
- PIK3CD (101359658): phosphatidylinositol 4,5-bisphosphate 3-kinase catalytic subunit delta isoform isoform X2 [K00922; EC 2.7.1.153]
- PLCG1 (101359597): 1-phosphatidylinositol 4,5-bisphosphate phosphodiesterase gamma-1 isoform X2 [K01116; EC 3.1.4.11]
- BAD (101352047): Bcl-2-antagonist of cell death [K02158]
- BAX (101356564): apoptosis regulator BAX [K02159]
- BCL2 (101347007): apoptosis regulator Bcl-2 isoform X1 [K02161]
- CALM3 (101346240): calmodulin-3 [K02183]
- CALML4 (101346473): calmodulin-like protein 4 [K02183]
- CALM2 (101347126): calmodulin-2 isoform X2 [K02183]
- CALM1 (101358487): calmodulin [K02183]
- 101358846: LOW QUALITY PROTEIN: calmodulin-like protein 3 [K02183]
- 101359111: calmodulin-like [K02183]
- CALML6 (101361121): LOW QUALITY PROTEIN: calmodulin-like protein 6 [K02183]
- NFKB1 (101351866): nuclear factor NF-kappa-B p105 subunit isoform X1 [K02580]
- NFKBIB (101357924): NF-kappa-B inhibitor beta [K02581]
- NGF (101341922): nerve growth factor, beta [K02582]
- NGFR (101358935): tumor necrosis factor receptor superfamily member 16 isoform X1 [K02583]
- PIK3R2 (101343804): phosphatidylinositol 3-kinase regulatory subunit beta [K02649]
- PIK3R1 (101347746): phosphatidylinositol 3-kinase regulatory subunit alpha isoform X1 [K02649]
- PIK3R3 (101351035): phosphatidylinositol 3-kinase regulatory subunit gamma [K02649]
- HRAS (101342804): GTPase HRas isoform X2 [K02833]
- GSK3B (101349186): glycogen synthase kinase 3 beta [K03083; EC 2.7.11.26]
- SOS2 (101347392): son of sevenless [K03099]
- SOS1 (101359592): son of sevenless [K03099]
- TRAF6 (101345331): TNF receptor-associated factor 6 [K03175; EC 2.3.2.27]
- NTRK1 (101351378): neurotrophic tyrosine kinase receptor type 1 [K03176; EC 2.7.10.1]
- RAP1A (101352801): Ras-related protein Rap-1A [K04353]
- BDNF (101350169): brain-derived neurotrophic factor isoform X1 [K04355]
- NTF3 (101349059): neurotrophin-3 [K04356]
- NTRK2 (101342178): BDNF/NT-3 growth factors receptor isoform X5 [K04360; EC 2.7.10.1]
- GRB2 (101359012): growth factor receptor-bound protein 2 [K04364]
- BRAF (101353421): B-Raf proto-oncogene serine/threonine-protein kinase [K04365; EC 2.7.11.1]
- RAF1 (101357840): RAF proto-oncogene serine/threonine-protein kinase [K04366; EC 2.7.11.1]
- MAP2K1 (101343332): mitogen-activated protein kinase kinase 1 [K04368; EC 2.7.12.2]
- MAP2K2 (101341078): mitogen-activated protein kinase kinase 2 [K04369; EC 2.7.12.2]
- MAPK3 (101340589): mitogen-activated protein kinase 1/3 [K04371; EC 2.7.11.24]
- MAPK1 (101358526): mitogen-activated protein kinase 1/3 [K04371; EC 2.7.11.24]
- RPS6KA2 (101340600): ribosomal protein S6 kinase alpha-2 [K04373; EC 2.7.11.1]
- RPS6KA6 (101343514): ribosomal protein S6 kinase alpha-6 [K04373; EC 2.7.11.1]
- RPS6KA1 (101344716): ribosomal protein S6 kinase alpha-1 isoform X1 [K04373; EC 2.7.11.1]
- RPS6KA3 (101352388): ribosomal protein S6 kinase alpha-3 isoform X5 [K04373; EC 2.7.11.1]
- ATF4 (101345357): cyclic AMP-dependent transcription factor ATF-4 [K04374]
- FASLG (101344408): tumor necrosis factor ligand superfamily member 6 isoform X1 [K04389]
- RAC1 (101356054): ras-related C3 botulinum toxin substrate 1 [K04392]
- CDC42 (101361943): cell division control protein 42 homolog isoform X1 [K04393]
- MAP3K1 (101361190): mitogen-activated protein kinase kinase kinase 1 isoform X1 [K04416; EC 2.7.11.25]
- MAP3K3 (101341472): mitogen-activated protein kinase kinase kinase 3 isoform X1 [K04421; EC 2.7.11.25]
- MAP3K5 (101346612): mitogen-activated protein kinase kinase kinase 5 isoform X1 [K04426; EC 2.7.11.25]
- MAP2K7 (101346746): mitogen-activated protein kinase kinase 7 [K04431; EC 2.7.12.2]
- CRK (101342748): C-crk adapter molecule crk [K04438]
- CRKL (101355809): C-crk adapter molecule crk [K04438]
- MAPK8 (101343546): mitogen-activated protein kinase 8/9/10 (c-Jun N-terminal kinase) [K04440; EC 2.7.11.24]
- MAPK10 (101351734): mitogen-activated protein kinase 8/9/10 (c-Jun N-terminal kinase) [K04440; EC 2.7.11.24]
- MAPK9 (101351967): mitogen-activated protein kinase 8/9/10 (c-Jun N-terminal kinase) [K04440; EC 2.7.11.24]
- MAPK11 (101347350): p38 MAP kinase [K04441; EC 2.7.11.24]
- MAPK12 (101352466): p38 MAP kinase [K04441; EC 2.7.11.24]
- MAPK14 (101361614): p38 MAP kinase [K04441; EC 2.7.11.24]
- MAPK13 (101361872): p38 MAP kinase [K04441; EC 2.7.11.24]
- MAPKAPK2 (101342996): MAP kinase-activated protein kinase 2 [K04443; EC 2.7.11.1]
- RPS6KA5 (101358750): ribosomal protein S6 kinase alpha-5 [K04445; EC 2.7.11.1]
- JUN (101361653): transcription factor AP-1 [K04448]
- TP53 (101351852): cellular tumor antigen p53 [K04451]
- AKT3 (101350197): RAC serine/threonine-protein kinase [K04456; EC 2.7.11.1]
- AKT2 (101356099): RAC serine/threonine-protein kinase [K04456; EC 2.7.11.1]
- AKT1 (101360493): RAC serine/threonine-protein kinase [K04456; EC 2.7.11.1]
- MAP2K5 (101345785): mitogen-activated protein kinase kinase 5 [K04463; EC 2.7.12.2]
- MAPK7 (101346669): mitogen-activated protein kinase 7 [K04464; EC 2.7.11.24]
- PSEN1 (101347137): presenilin-1 isoform X1 [K04505; EC 3.4.23.-]
- RHOA (101356840): transforming protein RhoA [K04513]
- CAMK2B (101353082): calcium/calmodulin-dependent protein kinase (CaM kinase) II [K04515; EC 2.7.11.17]
- CAMK2D (101353435): calcium/calmodulin-dependent protein kinase (CaM kinase) II [K04515; EC 2.7.11.17]
- CAMK2A (101359224): calcium/calmodulin-dependent protein kinase (CaM kinase) II [K04515; EC 2.7.11.17]
- CAMK2G (101361961): calcium/calmodulin-dependent protein kinase (CaM kinase) II [K04515; EC 2.7.11.17]
- PSEN2 (101356799): presenilin-2 [K04522; EC 3.4.23.-]
- IRAK1 (101350273): interleukin-1 receptor-associated kinase 1 [K04730; EC 2.7.11.1]
- IRAK2 (101352317): interleukin-1 receptor-associated kinase 2 [K04731; EC 2.7.11.1]
- IRAK3 (101342936): interleukin-1 receptor-associated kinase 3 [K04732; EC 2.7.11.1]
- IRAK4 (101349224): interleukin-1 receptor-associated kinase 4 isoform X1 [K04733; EC 2.7.11.1]
- NFKBIA (101355353): NF-kappa-B inhibitor alpha [K04734]
- RELA (101361706): transcription factor p65 [K04735]
- NTRK3 (101346626): neurotrophic tyrosine kinase, receptor type 3 [K05101; EC 2.7.10.1]
- PLCG2 (101346393): 1-phosphatidylinositol 4,5-bisphosphate phosphodiesterase gamma-2 isoform X1 [K05859; EC 3.1.4.11]
- CAMK4 (101343253): calcium/calmodulin-dependent protein kinase IV [K05869; EC 2.7.11.17]
- NFKBIE (101344638): NF-kappa-B inhibitor epsilon [K05872]
- PRKCD (101355651): novel protein kinase C delta type [K06068; EC 2.7.11.13]
- PDPK1 (101353040): 3-phosphoinositide-dependent protein kinase 1 [K06276; EC 2.7.11.1]
- RAPGEF1 (101344782): Rap guanine nucleotide exchange factor 1 [K06277]
- SHC1 (101358105): SHC-transforming protein 1 [K06279]
- ABL1 (101341732): abelson tyrosine-protein kinase 1 [K06619; EC 2.7.10.2]
- YWHAE (101343175): 14-3-3 protein epsilon [K06630]
- SH2B2 (101348710): SH2B adapter protein 2 [K07193]
- IKBKB (101351256): inhibitor of nuclear factor kappa-B kinase subunit beta isoform X1 [K07209; EC 2.7.11.10]
- PTPN11 (101348102): tyrosine-protein phosphatase non-receptor type 11 isoform X2 [K07293; EC 3.1.3.48]
- KRAS (101347525): GTPase KRas isoform X3 [K07827]
- NRAS (101344230): GTPase NRas isoform X1 [K07828]
- RAP1B (101348129): Ras-related protein Rap-1B [K07836]
- RIPK2 (101347391): receptor-interacting serine/threonine-protein kinase 2 [K08846; EC 2.7.11.1]
- MATK (101356971): megakaryocyte-associated tyrosine kinase [K08888; EC 2.7.10.2]
- FOXO3 (101354741): forkhead box protein O3 [K09408]
- GAB1 (101355014): GRB2-associated-binding protein 1 [K09593]
- TP73 (101346253): tumor protein p73 isoform X1 [K10148]
- SORT1 (101348304): sortilin [K12388]
- NTF4 (101355026): neurotrophin-4 [K12457]
- ZNF274 (105756800): neurotrophin receptor-interacting factor homolog [K12458]
- SH2B1 (101358435): SH2B adapter protein 1 isoform X1 [K12459]
- KIDINS220 (101352699): ankyrin repeat-rich membrane spanning protein [K12460]
- FRS2 (101350670): fibroblast growth factor receptor substrate 2 isoform X1 [K12461]
- ARHGDIG (101346469): rho GDP-dissociation inhibitor 3 [K12462]
- PRDM4 (101348341): PR domain zinc finger protein 4 [K12463; EC 2.1.1.-]
- MAGED1 (101358228): melanoma-associated antigen D1 [K12464]
- 101361146: protein BEX3 [K12465]
- IRS1 (101356151): insulin receptor substrate 1 [K16172]
- SHC2 (101359726): SHC-transforming protein 2 [K17447]
- SHC3 (101360084): SHC-transforming protein 3 [K17448]
- SHC4 (101355900): SHC-transforming protein 4 [K17449]
